Organism: Halobacillus halophilus DSM 2266, genome GCF_000284515.1 (Bacilli); 9 of 12 orthologous groups of one pathway present.

- AtpA, FoF1-type ATP synthase, alpha subunit (COG0056; EC 7.1.2.2): HBHAL_RS17415 (WP_014644821.1, 502 aa)
- AtpD, FoF1-type ATP synthase, beta subunit (COG0055; EC 7.1.2.2): HBHAL_RS17405 (WP_014644819.1, 470 aa)
- AtpG, FoF1-type ATP synthase, gamma subunit (COG0224; EC 7.1.2.2): HBHAL_RS17410 (WP_014644820.1, 287 aa)
- AtpH, FoF1-type ATP synthase, delta subunit (COG0712; EC 7.1.2.2): HBHAL_RS17420 (WP_014644822.1, 182 aa)
- AtpC, FoF1-type ATP synthase, epsilon subunit (COG0355; EC 7.1.2.2): HBHAL_RS17400 (WP_014644818.1, 134 aa)
- AtpB, FoF1-type ATP synthase, membrane subunit a (COG0356; EC 7.1.2.2): HBHAL_RS17435 (WP_014644825.1, 240 aa)
- AtpF, FoF1-type ATP synthase, membrane subunit b or b' (COG0711; EC 7.1.2.2): HBHAL_RS17425 (WP_014644823.1, 173 aa)
- AtpE, FoF1-type ATP synthase, membrane subunit c/Archaeal/vacuolar-type H+-ATPase, subunit K (COG0636; EC 7.1.2.2): HBHAL_RS17430 (WP_014644824.1, 70 aa)
- AtpZ, FoF1-type ATP synthase AtpZ/Atp1/AtpQ subunit, putative Ca2+/Mg2+ transporter (COG5336; EC 7.1.2.2): HBHAL_RS17445 (WP_014644827.1, 72 aa)
Not found in this genome: AtpI (COG3312), Atp1 (COG5756), AtpR (COG5757)

Pathway or system: FoF1-type ATP synthase.
